Redox Metabolism in Intrasporangium calvum DSM 43043
Subsystem of EMBL GEMs Intrasporangium calvum DSM 43043, a genome-scale metabolic model of Intrasporangium calvum DSM 43043. It holds 5 reactions and 8 genes.
The model file names no subsystems; reactions are grouped by the subsystem or pathway that their identifiers have in BiGG, VMH, KEGG or MetaCyc, so a group may be only a fragment of its pathway.

reaction | equation | compartment | EC | gene rule | PMID
BMNMSHS | Mycothiol (reduced) + Bimane => 2 H+ + Bimane conjugated mycothiol (mtb) | cytosol | - | - | -
CIGAMS: Cys-1D-myo-inositol 2-deoxy-D-glucopyranoside synthase | ATP + L-Cysteine + 1D-myo-inositol 2-deoxy-D-glucopyranoside => AMP + 2 H+ + Diphosphate + Cys-1D-myo-inositol 2-deoxy-D-glucopyranoside | cytosol | - | WP_013492581.1 | -
CYTBD2 | 2 H+ [cytosol] + Menaquinol 8 [cytosol] + 0.5 O2 [cytosol] => H2O [cytosol] + Menaquinone 8 [cytosol] + 2 H+ [extracellular space] | several | - | WP_013491097.1 and WP_013491098.1 and WP_013491099.1 and WP_013491100.1 | -
PRDX: Peroxidase (multiple substrates) | Hydrogen peroxide + Methanol => Formaldehyde + 2 H2O | cytosol | 1.11.1.7 | WP_083807846.1 | -
ALDD1: Aldehyde dehydrogenase  formaldehyde  NAD | Formaldehyde + H2O + NAD+ => Formate + 2 H+ + NADH | cytosol | 1.2.1.46 | WP_013492055.1 or WP_013494344.1 | -